DTTP biosynthesis in Chromobacterium violaceum

Class: Pyrimidine metabolism. Proteins placed by automatic annotation (unreviewed entries).

Member: thymidylate synthase (EC 2.1.1.45). Genes: thyA (CBW21_09265, A0A202BAZ9)
  dUMP + (6R)-5,10-methylene-5,6,7,8-tetrahydrofolate = 7,8-dihydrofolate + dTMP [RHEA:12104]
